MapMan bin: Chromatin organisation > post-translational histone modification > histone acetylation > NuA4 histone acetyltransferase complex > helicase component RVB
Species: Panicum hallii
Database: MapMan bin assignment (PLAZA 5.0)
Identifier: 12.3.1.1.4
Parent bin: Chromatin organisation > post-translational histone modification > histone acetylation > NuA4 histone acetyltransferase complex

Genes assigned to this bin (3):
- Pahal.2G426300
- Pahal.5G098500
- Pahal.2G291600
